Biosynthesis of various antibiotics - Brevibacillus borstelensis
KEGG pathway bbor00998
Organism: Brevibacillus borstelensis (Prokaryotes > Bacteria > Bacilli > Brevibacillus)
Projected from a reference pathway through KEGG orthologs, so not all of it need apply to this organism.
Only part of this genome's gene assignments is listed here.
Class: Metabolism > Biosynthesis of other secondary metabolites

Reactions
- O-Phospho-L-serine => N-[(2S)-2-Amino-2-carboxyethyl]-L-glutamate. O-Phospho-L-serine + L-Glutamate <=> N-[(2S)-2-Amino-2-carboxyethyl]-L-glutamate + Orthophosphate (R11705, EC 2.5.1.140). Catalysed by N-(2-amino-2-carboxyethyl)-L-glutamate synthase: sbnA (RFB14_00535).
- N-[(2S)-2-Amino-2-carboxyethyl]-L-glutamate => L-2,3-Diaminopropanoate. N-[(2S)-2-Amino-2-carboxyethyl]-L-glutamate + NAD+ + H2O <=> 2-Oxoglutarate + L-2,3-Diaminopropanoate + NADH + H+ (R11655, EC 1.5.1.51). Catalysed by N-[(2S)-2-amino-2-carboxyethyl]-L-glutamate dehydrogenase: sbnB (RFB14_00530).
